Organism: Methanococcus vannielii SB. Proteins placed by automatic annotation (unreviewed entries).

Member: 7-carboxy-7-deazaguanine synthase (EC 4.3.99.3). Genes: queE (Mevan_1090, A6UR68)
  6-carboxy-5,6,7,8-tetrahydropterin + H(+) = 7-carboxy-7-carbaguanine + NH4(+) [RHEA:27974]

Pathway: 7-cyano-7-deazaguanine biosynthesis (purine metabolism) in Methanococcus vannielii SB.
